A KEGG organism pathway
Organism: Equus caballus (horse) (Eukaryotes > Animals > Mammals > Perissodactyla)
Derived from the reference map by orthology, which does not show that the pathway is active here.

Interactions and regulation (reference wiring, genes placed by orthology)
- Key: -> activation, -| inhibition, => induced expression, =| repressed expression, --- binding, -+- dissociation, ..> indirect effect, -/- lost interaction, ... state change.
- LAMA1/LAMA2 --- DAG1
- DAG1 --- DAG1
- DAG1 --- DMD; the complex of SGCD + SGCG/SGCZ + SGCB + SGCA/SGCE
- DMD --- ACTB/ACTG1
- 100146643 [IGH] -> ADRB1
- ADRB1 -> GNAS/100050675 [GNAS]
- GNAS/100050675 [GNAS] -> ADCY1 group (ADCY1, ADCY2, ADCY3, ADCY4, ADCY5, ADCY6, ADCY7, ADCY8, ADCY9)
- ADCY1 group -> 3',5'-Cyclic AMP
- 3',5'-Cyclic AMP -> PRKACB/PRKACA
- PRKACB/PRKACA -> CACNA1C group (CACNA1C, CACNA1D, CACNA1F, CACNA1S, CACNB1, CACNB2, CACNB3, CACNB4, CACNA2D1, CACNA2D2, CACNA2D3, CACNA2D4, CACNG1, CACNG2, CACNG3, CACNG4, CACNG5, CACNG6, CACNG7, CACNG8); RYR2 (phosphorylation)
- PRKACB/PRKACA -| PLN (phosphorylation)
- PLN -| ATP2A1/ATP2A3/ATP2A2
- the complex of ITGA1 group (ITGA1, ITGA2, ITGA2B, ITGA3, ITGA4, ITGA5, ITGA6, ITGA7, ITGA8, ITGA9, ITGA10, ITGA11, ITGAV) + ITGB1 group (ITGB1, ITGB3, ITGB4, ITGB5, ITGB6, ITGB7, ITGB8) --- ACTB/ACTG1
- SSPN --- the complex of SGCD + SGCG/SGCZ + SGCB + SGCA/SGCE
- CAV3 --- NOS1
- NOS1 --- the complex of SNTA1/SNTB1/SNTB2 + DTNA + DMD
- TNNC1 --- TNNI3; TNNT2
- TNNT2 --- TNNI3; TPM1 group (TPM1, TPM2, TPM3, TPM4)
- TNNI3 --- ACTC1
- ACTC1 --- TPM1 group; MYH6/MYH7
- MYH6/MYH7 --- MYL3; MYL2
- MYBPC3 --- MYH6/MYH7

Genes
- TNF (100033834): tumor necrosis factor [K03156]
- ADRB1 (100146832): beta-1 adrenergic receptor [K04141]
- PRKACB (100052828): cAMP-dependent protein kinase catalytic subunit beta isoform X1 [K04345; EC 2.7.11.11]
- PRKACA (100064302): cAMP-dependent protein kinase catalytic subunit alpha isoform X3 [K04345; EC 2.7.11.11]
- 100050675: neuroendocrine secretory protein 55 [K04632]
- GNAS (100056464): guanine nucleotide-binding protein G(s) subunit alpha isoform X1 [K04632]
- CACNA1C (100049924): voltage-dependent L-type calcium channel subunit alpha-1C isoform X1 [K04850]
- CACNA1D (100051186): voltage-dependent L-type calcium channel subunit alpha-1D isoform X1 [K04851]
- CACNA1F (100062861): voltage-dependent L-type calcium channel subunit alpha-1F isoform X1 [K04853]
- CACNA1S (100034092): voltage-dependent L-type calcium channel subunit alpha-1S [K04857]
- CACNA2D1 (100057533): voltage-dependent calcium channel subunit alpha-2/delta-1 isoform X1 [K04858]
- CACNA2D2 (100061645): voltage-dependent calcium channel subunit alpha-2/delta-2 isoform X1 [K04859]
- CACNA2D3 (100059197): voltage-dependent calcium channel subunit alpha-2/delta-3 isoform X1 [K04860]
- CACNA2D4 (100630648): voltage-dependent calcium channel subunit alpha-2/delta-4 [K04861]
- CACNB1 (100055054): voltage-dependent L-type calcium channel subunit beta-1 isoform X2 [K04862]
- CACNB2 (100055971): voltage-dependent L-type calcium channel subunit beta-2 isoform X3 [K04863]
- CACNB3 (100051367): voltage-dependent L-type calcium channel subunit beta-3 isoform X4 [K04864]
- CACNB4 (100057916): voltage-dependent L-type calcium channel subunit beta-4 isoform X1 [K04865]
- CACNG1 (100053535): voltage-dependent calcium channel gamma-1 subunit [K04866]
- CACNG2 (100054570): voltage-dependent calcium channel gamma-2 subunit isoform X1 [K04867]
- CACNG3 (100068407): voltage-dependent calcium channel gamma-3 subunit [K04868]
- CACNG4 (106780860): voltage-dependent calcium channel gamma-4 subunit [K04869]
- CACNG5 (100063388): voltage-dependent calcium channel gamma-5 subunit [K04870]
- CACNG6 (100147407): voltage-dependent calcium channel gamma-6 subunit isoform X1 [K04871]
- CACNG7 (100062937): voltage-dependent calcium channel gamma-7 subunit [K04872]
- CACNG8 (100147684): LOW QUALITY PROTEIN: voltage-dependent calcium channel gamma-8 subunit [K04873]
- RYR2 (100057437): ryanodine receptor 2 isoform X1 [K04962]
- IGF1 (100034198): insulin-like growth factor I precursor [K05459]
- LAMA1 (100059860): laminin subunit alpha-1 isoform X1 [K05637]
- LAMA2 (100073067): laminin subunit alpha-2 isoform X3 [K05637]
- ACTB (100033878): actin, cytoplasmic 1 [K05692]
- ACTG1 (100050139): actin, cytoplasmic 2 [K05692]
- ITGB1 (100055024): integrin beta-1 precursor [K05719]
- SLC8A1 (100034157): sodium/calcium exchanger 1 precursor [K05849]
- SLC8A3 (100053312): sodium/calcium exchanger 3 isoform X1 [K05849]
- SLC8A2 (100146819): sodium/calcium exchanger 2 isoform X1 [K05849]
- PLN (100630668): cardiac phospholamban [K05852]
- ATP2A1 (100064403): sarcoplasmic/endoplasmic reticulum calcium ATPase 1 isoform X2 [K05853; EC 7.2.2.10]
- ATP2A3 (100072684): sarcoplasmic/endoplasmic reticulum calcium ATPase 3 isoform X4 [K05853; EC 7.2.2.10]
- ATP2A2 (791242): sarcoplasmic/endoplasmic reticulum calcium ATPase 2 [K05853; EC 7.2.2.10]
- TNNC1 (100051811): troponin C, slow skeletal and cardiac muscles [K05865]
- DAG1 (100053150): dystroglycan 1 [K06265]
- ITGA2B (100009697): integrin alpha-IIb precursor [K06476]
- ITGA1 (100063434): integrin alpha-1 precursor [K06480]
- ITGA2 (100063367): integrin alpha-2 [K06481]
- ITGA3 (100056202): integrin alpha-3 isoform X1 [K06482]
- ITGA4 (100067886): integrin alpha-4 isoform X1 [K06483]
- ITGA5 (100064655): integrin alpha-5 [K06484]
- ITGA6 (100064056): integrin alpha-6 isoform X1 [K06485]
- ITGAV (100068706): integrin alpha-V isoform X1 [K06487]
- ITGB3 (100009709): integrin beta-3 precursor [K06493]
- ITGB4 (100051679): integrin beta-4 isoform X1 [K06525]
- ITGA7 (100058756): integrin alpha-7 isoform X1 [K06583]
- ITGA8 (100056217): integrin alpha-8 [K06584]
- ITGA9 (100054374): integrin alpha-9 isoform X1 [K06585]
- ITGA10 (100065205): integrin alpha-10 isoform X4 [K06586]
- ITGA11 (100065211): integrin alpha-11 isoform X1 [K06587]
- ITGB5 (100070376): integrin beta-5 [K06588]
- ITGB6 (100051266): integrin beta-6 isoform X2 [K06589]
- ITGB7 (100063747): integrin beta-7 isoform X2 [K06590]
- ITGB8 (100053462): integrin beta-8 [K06591]
- 100146643: immunoglobulin epsilon heavy chain [K06856]
- DES (100059397): desmin [K07610]
- ADCY1 (100065563): adenylate cyclase type 1 [K08041; EC 4.6.1.1]
- ADCY2 (100071337): adenylate cyclase type 2 isoform X1 [K08042; EC 4.6.1.1]
- ADCY3 (100055961): adenylate cyclase type 3 [K08043; EC 4.6.1.1]
- ADCY4 (100054305): adenylate cyclase type 4 isoform X1 [K08044; EC 4.6.1.1]
- ADCY5 (100070498): adenylate cyclase type 5 [K08045; EC 4.6.1.1]
- ADCY6 (100051295): adenylate cyclase type 6 isoform X2 [K08046; EC 4.6.1.1]
- ADCY7 (100058891): adenylate cyclase type 7 isoform X1 [K08047; EC 4.6.1.1]
- ADCY8 (100057796): adenylate cyclase type 8 isoform X1 [K08048; EC 4.6.1.1]
- ADCY9 (100066046): adenylate cyclase type 9 [K08049; EC 4.6.1.1]
- TPM3 (100056751): tropomyosin alpha-3 chain isoform X12 [K09290]
- AGT (100065526): angiotensinogen [K09821]
- MYL2 (100147688): myosin regulatory light chain 2, ventricular/cardiac muscle isoform [K10351]
- DMD (100051515): dystrophin [K10366]
- TPM1 (100067330): tropomyosin alpha-1 chain isoform X1 [K10373]
- TPM2 (100055542): tropomyosin 2 [K10374]
- TPM4 (100147533): tropomyosin 4 [K10375]
- TNNI3 (100034065): troponin I, cardiac muscle [K12044]
- TNNT2 (100146343): troponin T, cardiac muscle [K12045]
- ACTC1 (100057678): actin, alpha cardiac muscle 1 [K12314]
- SGCD (100059936): delta-sarcoglycan [K12563]
- SGCG (100050428): gamma-sarcoglycan [K12564]
- SGCA (100056285): alpha-sarcoglycan [K12565]
- SGCB (100060566): beta-sarcoglycan [K12566]
- TTN (100053844): titin isoform X1 [K12567; EC 2.7.11.1]
- MYBPC3 (100057959): myosin-binding protein C, cardiac-type [K12568]
- EMD (100059369): emerin [K12569]
- LMNA (100057663): lamin [K12641]
- MYL3 (100054327): myosin light chain 3 [K12749]
- CAV3 (100058881): caveolin-3 [K12959]
- NOS1 (100051079): nitric oxide synthase, brain isoform X1 [K13240; EC 1.14.13.39]
- TGFB1 (100033900): transforming growth factor beta-1 precursor [K13375]
- TGFB2 (100050377): transforming growth factor beta-2 isoform X2 [K13376]
- 111771316: transforming growth factor beta-2-like isoform X1 [K13376]
- TGFB3 (100051765): transforming growth factor beta-3 [K13377]
- MYH6 (111767446): myosin heavy chain 6/7 [K17751]
- MYH7 (791234): myosin heavy chain 6/7 [K17751]
- SSPN (100068995): sarcospan [K22194]
- SNTA1 (100069074): alpha-syntrophin [K24063]
- SNTB1 (100066500): beta-syntrophin [K24064]
- SNTB2 (100066988): beta-syntrophin [K24064]
- DTNA (100052566): dystrobrevin alpha [K26998]
- SGCE (100051775): epsilon-sarcoglycan [K27061]
- SGCZ (100049909): zeta-sarcoglycan [K27062]

Name of this pathway: Dilated cardiomyopathy - Equus caballus (horse)
KEGG pathway ecb05414
Class: Human Diseases > Cardiovascular disease

Dilated cardiomyopathy (DCM) is a heart muscle disease characterised by dilation and impaired contraction of the left or both ventricles that results in progressive heart failure and sudden cardiac death from ventricular arrhythmia. Genetically inherited forms of DCM ("familial" DCM) have been identified in 25-35% of patients presenting with this disease, and the inherited gene defects are an important cause of "familial" DCM. The pathophysiology may be separated into two categories: defects in force generation and defects in force transmission. In cases where an underlying pathology cannot be identified, the patient is diagnosed with an "idiopathic" DCM. Current hypotheses regarding causes of "idiopathic" DCM focus on myocarditis induced by enterovirus and subsequent autoimmune myocardium impairments. Antibodies to the beta1-adrenergic receptor (beta1AR), which are detected in a substantial number of patients with "idiopathic" DCM, may increase the concentration of intracellular cAMP and intracellular Ca2+, a condition often leading to a transient hyper-performance of the heart followed by depressed heart function and heart failure.
